L-serine biosynthesis in Streptomyces marianii

Class: Amino-acid biosynthesis. Proteins placed by automatic annotation (unreviewed entries).

Sub-pathway: L-serine from 3-phospho-D-glycerate
Step 1 of 3: phosphoglycerate dehydrogenase (EC 1.1.1.95); 2-oxoglutarate reductase (EC 1.1.1.399). Genes: FEF34_10910 (A0A5R9E5Q2)
  (2R)-3-phosphoglycerate + NAD(+) = 3-phosphooxypyruvate + NADH + H(+) [RHEA:12641]
  (R)-2-hydroxyglutarate + NAD(+) = 2-oxoglutarate + NADH + H(+) [RHEA:49612]
Step 2 of 3: phosphoserine transaminase (EC 2.6.1.52). Genes: serC (FEF34_21480, A0A5R9E7I4)
  O-phospho-L-serine + 2-oxoglutarate = 3-phosphooxypyruvate + L-glutamate [RHEA:14329]
  4-(phosphooxy)-L-threonine + 2-oxoglutarate = (R)-3-hydroxy-2-oxo-4-phosphooxybutanoate + L-glutamate [RHEA:16573]
Step 3 of 3: phosphoserine phosphatase (EC 3.1.3.3). Genes: serB (FEF34_30570, A0A5R9E9Z6)
  O-phospho-L-serine + H2O = L-serine + phosphate [RHEA:21208]
  O-phospho-D-serine + H2O = D-serine + phosphate [RHEA:24873]
